Organism: Asparagus officinalis
Source: MapMan bin assignment (PLAZA 5.0)

COMPASS trimethylation complex (3):
evm.TU.AsparagusV1_03.719.V1.1, evm.TU.AsparagusV1_04.2102.V1.1, evm.TU.AsparagusV1_10.303.V1.1

Class-I methyltransferase activities (20):
evm.TU.AsparagusV1_03.2908.V1.1, evm.TU.AsparagusV1_03.515.V1.1, evm.TU.AsparagusV1_08.2610.V1.1, evm.TU.AsparagusV1_05.2463.V1.1, evm.TU.AsparagusV1_01.311.V1.1, evm.TU.AsparagusV1_07.3833.V1.1, evm.TU.AsparagusV1_Unassigned.525.V1.1, evm.TU.AsparagusV1_08.3415.V1.1, evm.TU.AsparagusV1_01.3065.V1.1, evm.TU.AsparagusV1_07.1673.V1.1, evm.TU.AsparagusV1_06.1911.V1.1, evm.TU.AsparagusV1_01.58.V1.1, evm.TU.AsparagusV1_03.1097.V1.1, evm.TU.AsparagusV1_06.1069.V1.1, evm.TU.AsparagusV1_08.1185.V1.1, evm.TU.AsparagusV1_08.1457.V1.1, evm.TU.AsparagusV1_08.294.V1.1, evm.TU.AsparagusV1_07.2859.V1.1, evm.TU.AsparagusV1_07.3455.V1.1, evm.TU.AsparagusV1_04.927.V1.1

Class-II methyltransferase (6):
evm.TU.AsparagusV1_02.745.V1.1, evm.TU.AsparagusV1_03.1440.V1.1, evm.TU.AsparagusV1_05.2571.V1.1, evm.TU.AsparagusV1_09.230.V1.1, evm.TU.AsparagusV1_10.360.V1.1, evm.TU.AsparagusV1_Unassigned.768.V1.1

Class-III methyltransferase (8):
evm.TU.AsparagusV1_06.253.V1.1, evm.TU.AsparagusV1_01.3365.V1.1, evm.TU.AsparagusV1_08.2614.V1.1, evm.TU.AsparagusV1_05.1616.V1.1, evm.TU.AsparagusV1_08.927.V1.1, evm.TU.AsparagusV1_05.2829.V1.1, evm.TU.AsparagusV1_01.2598.V1.1, evm.TU.AsparagusV1_07.3542.V1.1

Class-IV methyltransferase (2):
evm.TU.AsparagusV1_09.142.V1.1, evm.TU.AsparagusV1_08.409.V1.1

Class-V methyltransferase (4):
evm.TU.AsparagusV1_07.3307.V1.1, evm.TU.AsparagusV1_07.2022.V1.1, evm.TU.AsparagusV1_04.178.V1.1, evm.TU.AsparagusV1_05.1006.V1.1

AOD group demethylase activities (3):
evm.TU.AsparagusV1_03.261.V1.1, evm.TU.AsparagusV1_04.1313.V1.1, evm.TU.AsparagusV1_04.2646.V1.1

JmjC group demethylase activities (15):
evm.TU.AsparagusV1_05.1642.V1.1 evm.TU.AsparagusV1_01.1762.V1.1 evm.TU.AsparagusV1_01.3334.V1.1 evm.TU.AsparagusV1_08.1831.V1.1 evm.TU.AsparagusV1_03.1856.V1.1 evm.TU.AsparagusV1_06.1648.V1.1 evm.TU.AsparagusV1_04.1203.V1.1 evm.TU.AsparagusV1_05.2001.V1.1 evm.TU.AsparagusV1_01.1761.V1.1 evm.TU.AsparagusV1_07.2189.V1.1 evm.TU.AsparagusV1_08.139.V1.1 evm.TU.AsparagusV1_Unassigned.961.V1.1 evm.TU.AsparagusV1_10.1583.V1.1 evm.TU.AsparagusV1_08.1832.V1.1 evm.TU.AsparagusV1_04.590.V1.1

Reader activities (5):
evm.TU.AsparagusV1_01.3313.V1.1, evm.TU.AsparagusV1_01.3402.V1.1, evm.TU.AsparagusV1_02.2209.V1.1, evm.TU.AsparagusV1_05.1460.V1.1, evm.TU.AsparagusV1_05.3090.V1.1

MapMan bin: Chromatin organisation > post-translational histone modification > histone lysine methylation
Identifier: 12.3.3
Parent bin: Chromatin organisation > post-translational histone modification
Child terms with annotated genes: Chromatin organisation > post-translational histone modification > histone lysine methylation > COMPASS histone trimethylation complex (3); Chromatin organisation > post-translational histone modification > histone lysine methylation > class-I histone methyltransferase activities (20); Chromatin organisation > post-translational histone modification > histone lysine methylation > class-II histone methyltransferase (ASH) (6); Chromatin organisation > post-translational histone modification > histone lysine methylation > class-III histone methyltransferase (Trithorax) (8); Chromatin organisation > post-translational histone modification > histone lysine methylation > class-IV histone methyltransferase (ATXR) (2); Chromatin organisation > post-translational histone modification > histone lysine methylation > class-V histone methyltransferase (Suvar) (4); Chromatin organisation > post-translational histone modification > histone lysine methylation > AOD group histone demethylase activities (3); Chromatin organisation > post-translational histone modification > histone lysine methylation > JmjC group histone demethylase activities (15); Chromatin organisation > post-translational histone modification > histone lysine methylation > histone methylation reader activities (5)
